Organism: Torulaspora delbrueckii. Proteins placed by automatic annotation (unreviewed entries).

Sub-pathway: (S)-tetrahydrodipicolinate from L-aspartate
Step 2 of 4: aspartate-semialdehyde dehydrogenase (EC 1.2.1.11). Genes: TDEL0F04620 (TDEL_0F04620, G8ZXC9)
  L-aspartate 4-semialdehyde + phosphate + NADP(+) = 4-phospho-L-aspartate + NADPH + H(+) [RHEA:24284]

Pathway: L-lysine biosynthesis via DAP pathway (amino-acid biosynthesis) in Torulaspora delbrueckii.
